Pathway: Cationic antimicrobial peptide (CAMP) resistance - Streptococcus ferus
KEGG pathway sfer01503
Organism: Streptococcus ferus (Prokaryotes > Bacteria > Bacilli > Streptococcus)
Derived from the reference map by orthology, which does not show that the pathway is active here.
Class: Human Diseases > Drug resistance: antimicrobial

Genes
NCTC12278_00620: N-acetylmuramidase [K01448; EC 3.5.1.28]
htrA (NCTC12278_01922): serine protease HtrA [K04771; EC 3.4.21.107]
NCTC12278_01432: peptidyl-prolyl cis-trans isomerase [K03767; EC 5.2.1.8]
mprF (NCTC12278_01783): phosphatidylglycerol lysyltransferase [K14205; EC 2.3.2.3]
